Sesquiterpenoid and triterpenoid biosynthesis in Chryseobacterium mucoviscidosis
Subsystem of 1945581.3 (emmamglass/ProbioticsAndWomensHealth), a genome-scale metabolic model of Chryseobacterium mucoviscidosis. It holds 7 reactions and 2 genes.
The model file names no subsystems; reactions are grouped by the subsystem or pathway that their identifiers have in BiGG, VMH, KEGG or MetaCyc, so a group may be only a fragment of its pathway.
Gene identifiers with a prefix, such as sals:SLNWT_2071, appear to be sequence matches in KEGG and can belong to other species.

- epi-Isozizaene + NADPH + O2 + H+ ⇌ (5S)-Albaflavenol + H2O + NADP in the cytosol. (+)-Epi-Isozizaene,Nadph:Oxygen Oxidoreductase (5S-Hydroxylating) (EC 1.14.13.106), encoded by sals:SLNWT_2071.
- NADPH + O2 + H+ + (5S)-Albaflavenol ⇌ Albaflavenone + 2 H2O + NADP in the cytosol. (5S)-Albaflavenol,Nadph:Oxygen 5-Oxidoreductase (EC 1.14.13.106), encoded by sals:SLNWT_2071.
- NADPH + O2 + H+ + (5R)-Albaflavenol ⇌ 2 H2O + NADP + Albaflavenone in the cytosol. (5R)-Albaflavenol,Nadph:Oxygen 5-Oxidoreductase (EC 1.14.13.106), encoded by sals:SLNWT_2071.
- NADPH + O2 + H+ + epi-Isozizaene ⇌ (5R)-Albaflavenol + H2O + NADP in the cytosol. (+)-Epi-Isozizaene,Nadph:Oxygen Oxidoreductase (5R-Hydroxylating) (EC 1.14.13.106), encoded by sals:SLNWT_2071.
- Farnesyldiphosphate → beta-Farnesene + PPi + H+ in the cytosol. (2E,6E)-Farnesyl-Diphosphate Diphosphate-Lyase [(E)-Beta-Farnesene-Forming] (EC 4.2.3.47), encoded by sals:SLNWT_2071.
- Supraene + H2O → 22-Hopanol in the cytosol. squalene mutase (cyclizing) (EC 4.2.1.129), encoded by mare:EJ994_14175.
- Supraene → Diploptene in the cytosol. squalene mutase (cyclizing) (EC 5.4.99.17), encoded by mare:EJ994_14175.